EMBL GEMs Donghicola eburneus DSM 29127: Glyoxylate and dicarboxylate metabolism
Organism: Donghicola eburneus DSM 29127
3 reactions and 6 genes.
The model file names no subsystems; reactions are grouped by the subsystem or pathway that their identifiers have in BiGG, VMH, KEGG or MetaCyc, so a group may be only a fragment of its pathway.

reaction | equation | compartment | EC | gene rule | PMID
GLYCTO1: Glycolate oxidase | Glycolate + O2 -> Glyoxylate + Hydrogen peroxide | cytosol | 1.1.3.15 | WP_072704881.1 and WP_072704884.1 and WP_072704887.1 | -
GLXO1: Glyoxylate oxidase | Glyoxylate + H2O + NAD+ -> 2 H+ + NADH + Oxalate | cytosol | - | WP_072709535.1 or WP_092464972.1 | -
GLYO1: Glycine oxidase | Glycine + H2O + O2 -> Glyoxylate + Hydrogen peroxide + Ammonium | cytosol | 1.4.3.19, 1.4.3.3 | WP_072706151.1 | -

Genes: WP_072709535.1, WP_092464972.1, WP_072704881.1, WP_072704884.1, WP_072704887.1, WP_072706151.1